Organism: Vaccinium macrocarpon
Source: MapMan bin assignment (PLAZA 5.0)

Component VPS11 (1):
vmacro12103

Component VPS16/VCL1 (2):
vmacro08730, vmacro23147

Component VPS18 (1):
vmacro09293

Component VPS33 (1):
vmacro07123

Component VPS39 (1):
vmacro11086

Component VPS41/VAM2 (1):
vmacro03244

Component VPS3 (1):
vmacro04057

Component VPS8 (2):
vmacro00026, vmacro00027

MapMan bin: Vesicle trafficking > post-Golgi trafficking > vesicle tethering > HOPS/CORVET tethering complexes
Identifier: 22.3.4.9
Parent bin: Vesicle trafficking > post-Golgi trafficking > vesicle tethering
Child terms with annotated genes: Vesicle trafficking > post-Golgi trafficking > vesicle tethering > HOPS/CORVET tethering complexes > component VPS11 (1); Vesicle trafficking > post-Golgi trafficking > vesicle tethering > HOPS/CORVET tethering complexes > component VPS16/VCL1 (2); Vesicle trafficking > post-Golgi trafficking > vesicle tethering > HOPS/CORVET tethering complexes > component VPS18 (1); Vesicle trafficking > post-Golgi trafficking > vesicle tethering > HOPS/CORVET tethering complexes > component VPS33 (1); Vesicle trafficking > post-Golgi trafficking > vesicle tethering > HOPS/CORVET tethering complexes > HOPS-specific component VPS39 (1); Vesicle trafficking > post-Golgi trafficking > vesicle tethering > HOPS/CORVET tethering complexes > HOPS-specific component VPS41/VAM2 (1); Vesicle trafficking > post-Golgi trafficking > vesicle tethering > HOPS/CORVET tethering complexes > CORVET-specific component VPS3 (1); Vesicle trafficking > post-Golgi trafficking > vesicle tethering > HOPS/CORVET tethering complexes > CORVET-specific component VPS8 (2)
